# Protein biosynthesis > organelle machinery > mitochondrial ribosome > small ribosomal subunit proteome > component mtRPS6

Organism: Lactuca sativa
Source: MapMan bin assignment (PLAZA 5.0)

Genes assigned to this bin (1):
- Lsat_1_v5_gn_5_90640

Identifier: 17.7.1.2.5
Parent bin: Protein biosynthesis > organelle machinery > mitochondrial ribosome > small ribosomal subunit proteome
